Methylglyoxal degradation in Puccinia graminis f. sp. tritici

Class: Secondary metabolite metabolism. Proteins placed by automatic annotation (unreviewed entries).

Sub-pathway: (R)-lactate from methylglyoxal
Step 1 of 2: lactoylglutathione lyase (EC 4.4.1.5). Genes: GLO1_4 (PGT21_025767, A0A5B0R1J9)
  (R)-S-lactoylglutathione = methylglyoxal + glutathione [RHEA:19069]
Step 2 of 2: hydroxyacylglutathione hydrolase (EC 3.1.2.6). Genes: GLO2_2 (PGT21_035262, A0A5B0P1P1), GLO2_1 (PGT21_011803, A0A5B0R100)
  an S-(2-hydroxyacyl)glutathione + H2O = a 2-hydroxy carboxylate + glutathione + H(+) [RHEA:21864]

Not placed at a step:
Other members. Genes: GLO1_2 (PGT21_014499, A0A5B0N450)
